Biotin biosynthesis in Tautonia plasticadhaerens

Class: Cofactor biosynthesis. Proteins placed by automatic annotation (unreviewed entries).

Sub-pathway: 7,8-diaminononanoate from 8-amino-7-oxononanoate (SAM route)
Step 1 of 1: adenosylmethionine--8-amino-7-oxononanoate transaminase (EC 2.6.1.62). Genes: bioK (ElP_51320, A0A518H8N1)
  (8S)-8-amino-7-oxononanoate + S-adenosyl-L-methionine = S-adenosyl-4-methylsulfanyl-2-oxobutanoate + (7R,8S)-7,8-diammoniononanoate [RHEA:16861]

Sub-pathway: biotin from 7,8-diaminononanoate
Step 1 of 2: dethiobiotin synthase (EC 6.3.3.3). Genes: bioD1 (ElP_40210, A0A518H5J9)
  (7R,8S)-7,8-diammoniononanoate + CO2 + ATP = (4R,5S)-dethiobiotin + ADP + phosphate + 3 H(+) [RHEA:15805]
Step 2 of 2: biotin synthase (EC 2.8.1.6). Genes: bioB (ElP_50540, A0A518H8H5)
  (4R,5S)-dethiobiotin + (sulfur carrier)-SH + 2 reduced [2Fe-2S]-[ferredoxin] + 2 S-adenosyl-L-methionine = (sulfur carrier)-H + biotin + 2 5'-deoxyadenosine + 2 L-methionine + 2 oxidized [2Fe-2S]-[ferredoxin] [RHEA:22060]
